2766967.3 (emmamglass/ProbioticsAndWomensHealth): Selenocompound metabolism
Organism: Eikenella glucosivorans
5 reactions and 16 genes.
The model file names no subsystems; reactions are grouped by the subsystem or pathway that their identifiers have in BiGG, VMH, KEGG or MetaCyc, so a group may be only a fragment of its pathway.
Gene identifiers with a prefix, such as chy:CHY_0560, appear to be sequence matches in KEGG and can belong to other species.

1. Hydrogen selenide:NADP+ oxidoreductase, EC 1.8.1.-, 1.8.1.9
   Selenite + 3 NADPH + 4 H+ ⇌ Selenide + 3 H2O + 3 NADP  (cytosol)
   Genes: chy:CHY_0560 or ecor:SAMEA4412678_0657 or hdl:HALDL1_09755 or sali:L593_11230

2. methaneselenol:NADP+ oxidoreductase, EC 1.8.1.9
   Methylselenic acid + 2 NADPH + 3 H+ ⇌ Methaneselenol + 2 H2O + 2 NADP  (cytosol)
   Genes: chy:CHY_0560 or ecor:SAMEA4412678_0657 or hdl:HALDL1_09755 or sali:L593_11230

3. ATP:selenate adenylyltransferase, EC 2.7.7.4
   Selenate + ATP ⇌ PPi + Adenylylselenate  (cytosol)
   Genes: sno:Snov_3279 or nsf:FAH66_09820 or pmob:HG718_01310 or met:M446_5479 or nsf:FAH66_09825 or ahu:A6A40_03165 or taz:TREAZ_1731 or eal:EAKF1_ch3242

4. Selenocystathionine L-homocysteine-lyase (deaminating), EC 4.4.1.8
   Selenocystathionine + H2O ⇌ NH3 + Pyruvate + Selenohomocysteine  (cytosol)
   Genes: ecor:SAMEA4412678_2084

5. 5-methyltetrahydropteroyltri-L-glutamate:L-selenohomocysteine Se-methyltransferase, EC 2.1.1.13, 2.1.1.14
   Selenohomocysteine + 5-Methyltetrahydropteroyltri-L-glutamate ⇌ Selenomethionine + Tetrahydropteroyltri-L-glutamate  (cytosol)
   Genes: koa:H3L93_01715 or ecor:SAMEA4412678_0559 or daa:AKL17_2636

Genes: chy:CHY_0560, ecor:SAMEA4412678_0657, hdl:HALDL1_09755, sali:L593_11230, sno:Snov_3279, nsf:FAH66_09820, pmob:HG718_01310, met:M446_5479, nsf:FAH66_09825, ahu:A6A40_03165, taz:TREAZ_1731, eal:EAKF1_ch3242, koa:H3L93_01715, ecor:SAMEA4412678_0559, daa:AKL17_2636, ecor:SAMEA4412678_2084